Organism: Sulfurospirillum diekertiae. Proteins placed by automatic annotation (unreviewed entries).

Sub-pathway: XMP from IMP
Step 1 of 1: IMP dehydrogenase (EC 1.1.1.205). Genes: guaB (Sdiek1_0597, A0A1Y0HJL7)
  IMP + NAD(+) + H2O = XMP + NADH + H(+) [RHEA:11708]

Pathway: XMP biosynthesis via de novo pathway (purine metabolism) in Sulfurospirillum diekertiae.
